AGORA2 Lactobacillus salivarius HO66 ATCC 11741: Starch and sucrose metabolism
Organism: Lactobacillus salivarius HO66 ATCC 11741
8 reactions and 7 genes.
Reactions are grouped by the subsystem they have in other AGORA2 strains.

reaction | equation | compartment | EC | gene rule | PMID
beta-fructofuranosidase | H2O + Sucrose 6-phosphate => D-Fructose + D-Glucose 6-phosphate | cytoplasm | 3.2.1.26 | 525364.3.peg.1202 | -
Alpha-Glucosidase | H2O + Maltose => 2 D-glucose | cytoplasm | 3.2.1.20 | - | -
Maltose phosphorylase | Maltose + phosphate <=> beta D-Glucose 1-phosphate + D-glucose | cytoplasm | 2.4.1.8 | 525364.3.peg.1831 | -
alpha,alpha-Trehalose:orthophosphate beta-D-glucosyltransferase | phosphate + Trehalose <=> beta D-Glucose 1-phosphate + D-glucose | cytoplasm | 2.4.1.64 | 525364.3.peg.1831 | -
maltose O-acetyltransferase | Acetyl-CoA + Maltose <=> Acetyl-maltose + CoA | cytoplasm | 2.3.1.79 | 525364.3.peg.886 | -
trehalose-6-phosphate hydrolase | H2O + alpha,alpha-Trehalose 6-phosphate => D-Glucose 6-phosphate + D-glucose | cytoplasm | 3.2.1.93 | 525364.3.peg.1344 or 525364.3.peg.1533 | -
Glycogen phosphorylase | Glycogen + H+ + phosphate <=> D-Glucose 1-phosphate + glycogen(n-1) | cytoplasm | 2.4.1.1 | 525364.3.peg.1821 | -
Glycogen synthase ADPGlc | ADP alpha-D-glucoside(2-) + glycogen(n-1) <=> ADP + Glycogen | cytoplasm | 2.4.1.21 | 525364.3.peg.1820 | -